Inorganic Ion Transport and Metabolism in Thiomicrospira pelophila DSM 1534
Subsystem of EMBL GEMs Thiomicrospira pelophila DSM 1534, a genome-scale metabolic model of Thiomicrospira pelophila DSM 1534. It holds 28 reactions and 22 genes.
The model file names no subsystems; reactions are grouped by the subsystem or pathway that their identifiers have in BiGG, VMH, KEGG or MetaCyc, so a group may be only a fragment of its pathway.

1. Calcium / sodium antiporter (1:1)
   Calcium [cytosol] + Sodium [periplasm] <=> Sodium [cytosol] + Calcium [periplasm]
   Genes: WP_029933889.1 or WP_029934012.1

2. Chloride transport out via proton antiport (2:1) (periplasm)
   H+ [cytosol] + 2 Chloride [periplasm] => 2 Chloride [cytosol] + H+ [periplasm]

3. Cobalt (Co+2) ABC transporter (periplasm)
   ATP [cytosol] + Co2+ [cytosol] + H2O [cytosol] => ADP [cytosol] + H+ [cytosol] + Phosphate [cytosol] + Co2+ [periplasm]
   Genes: WP_051678483.1

4. Cobalt (Co+2) transport out via proton antiport (periplasm)
   Co2+ [cytosol] + H+ [periplasm] => H+ [cytosol] + Co2+ [periplasm]
   Genes: WP_029933328.1 or WP_029933641.1

5. FMNH2-dependent monooxygenase (methanesulfonate), EC 1.14.14.5
   Reduced FMN + Methanesulfonate + O2 => Formaldehyde + FMN + H+ + H2O + Sulfite  (cytosol)

6. Iron (III) transport via ABC system (periplasm to cytoplasm), EC 3.6.3.30
   ATP [cytosol] + H2O [cytosol] + Fe3+ [periplasm] => ADP [cytosol] + Fe3+ [cytosol] + H+ [cytosol] + Phosphate [cytosol]
   Genes: WP_029933458.1 and WP_029933459.1 and WP_051678429.1

7. Mercury (Hg+2) ABC transporter (periplasm)
   ATP [cytosol] + H2O [cytosol] + Hg2+ [cytosol] => ADP [cytosol] + H+ [cytosol] + Phosphate [cytosol] + Hg2+ [periplasm]
   Genes: WP_051678483.1

8. Mercury (Hg+2) transport out via proton antiport (periplasm)
   Hg2+ [cytosol] + H+ [periplasm] => H+ [cytosol] + Hg2+ [periplasm]
   Genes: WP_029933641.1

9. Magnesium (Mg+2) ABC transporter (ubtake, periplasm), EC 3.6.3.2
   ATP [cytosol] + H2O [cytosol] + Magnesium [periplasm] => ADP [cytosol] + H+ [cytosol] + Magnesium [cytosol] + Phosphate [cytosol]
   Genes: WP_038125843.1

10. Manganese (Mn+2) transport out via proton antiport (periplasm)
   Mn2+ [cytosol] + H+ [periplasm] => H+ [cytosol] + Mn2+ [periplasm]
   Genes: WP_029933328.1 or WP_029933641.1

11. Ammonia reversible transport (periplasm)
   Ammonium [periplasm] <=> Ammonium [cytosol]
   Genes: none (spontaneous)

12. Nickle (Ni+2) ABC transporter (periplasm), EC 3.6.3.24
   ATP [cytosol] + H2O [cytosol] + Nickel [cytosol] => ADP [cytosol] + H+ [cytosol] + Phosphate [cytosol] + Nickel [periplasm]
   Genes: WP_051678483.1

13. Nickle (Ni+2) transport out via proton antiport (periplasm)
   Nickel [cytosol] + H+ [periplasm] => H+ [cytosol] + Nickel [periplasm]
   Genes: WP_029933328.1 or WP_029933641.1

14. O2 transport via diffusion (periplasm)
   O2 [periplasm] <=> O2 [cytosol]
   Genes: none (spontaneous)

15. Phosphate transport via ABC system (uptake, periplasm), EC 3.6.3.27
   ATP [cytosol] + H2O [cytosol] + Phosphate [periplasm] => ADP [cytosol] + H+ [cytosol] + 2 Phosphate [cytosol]
   Genes: WP_029935546.1 and WP_029935554.1 and WP_029935556.1 and WP_029935558.1

16. Sulfate transport in via proton symport (periplasm to cytoplasm)
   H+ [periplasm] + Sulfate [periplasm] => H+ [cytosol] + Sulfate [cytosol]

17. Cadmium (Cd+2) ABC transporter (periplasm), EC 3.6.3.46
   ATP [cytosol] + Cadmium [cytosol] + H2O [cytosol] => ADP [cytosol] + H+ [cytosol] + Phosphate [cytosol] + Cadmium [periplasm]
   Genes: WP_051678483.1

18. Cadmium (+2) transport in via permease (no H+)
   Cadmium [periplasm] => Cadmium [cytosol]

19. Cadmium (Cd+2) transport out via proton antiport (periplasm)
   Cadmium [cytosol] + H+ [periplasm] => H+ [cytosol] + Cadmium [periplasm]
   Genes: WP_029933328.1 or WP_029933641.1

20. Copper (Cu+2) ABC transporter (periplasm), EC 3.6.3.4
   ATP [cytosol] + Cu2+ [cytosol] + H2O [cytosol] => ADP [cytosol] + H+ [cytosol] + Phosphate [cytosol] + Cu2+ [periplasm]
   Genes: WP_029936313.1 or WP_051678483.1

21. Copper transport in via permease (no H+)
   Cu2+ [periplasm] => Cu2+ [cytosol]

22. Iron (II) transport via ABC system (periplasm)
   ATP [cytosol] + H2O [cytosol] + Fe2+ [periplasm] => ADP [cytosol] + Fe2+ [cytosol] + H+ [cytosol] + Phosphate [cytosol]
   Genes: WP_029936056.1

23. Iron (Fe+2) transport out via proton antiport (periplasm)
   Fe2+ [cytosol] + H+ [periplasm] => H+ [cytosol] + Fe2+ [periplasm]
   Genes: WP_029933641.1

24. Potassium transport in via proton symport (periplasm)
   H+ [periplasm] + Potassium [periplasm] => H+ [cytosol] + Potassium [cytosol]
   Genes: WP_029936305.1 or (WP_029936305.1 and WP_029936307.1)

25. Potassium transport out via proton antiport (periplasm)
   Potassium [cytosol] + H+ [periplasm] => H+ [cytosol] + Potassium [periplasm]
   Genes: WP_029934631.1 or WP_029934986.1

26. Zinc (Zn+2) ABC transporter, efflux (periplasm), EC 3.6.3.5
   ATP [cytosol] + H2O [cytosol] + Zinc [cytosol] => ADP [cytosol] + H+ [cytosol] + Phosphate [cytosol] + Zinc [periplasm]
   Genes: WP_051678483.1

27. Zinc (Zn+2) transport via ABC system (periplasm), EC 3.6.3.5
   ATP [cytosol] + H2O [cytosol] + Zinc [periplasm] => ADP [cytosol] + H+ [cytosol] + Phosphate [cytosol] + Zinc [cytosol]
   Genes: WP_029935973.1 and WP_029935975.1 and WP_051678612.1

28. Zinc (Zn+2) transport out via proton antiport (periplasm)
   Zinc [cytosol] + H+ [periplasm] => H+ [cytosol] + Zinc [periplasm]
   Genes: WP_029933328.1 or WP_029933641.1

Genes: WP_029933889.1, WP_029934012.1, WP_051678483.1, WP_029933328.1, WP_029933641.1, WP_029936313.1, WP_029936056.1, WP_029933458.1, WP_029933459.1, WP_051678429.1, WP_029936305.1, WP_029936307.1, WP_029934631.1, WP_029934986.1, WP_038125843.1, WP_029935546.1, WP_029935554.1, WP_029935556.1, WP_029935558.1, WP_029935973.1, WP_029935975.1, WP_051678612.1